AT3G24120 targets
Arabidopsis thaliana, PlantRegMap

Targets with a motif in open or footprinted chromatin (228):
AAC1, ABCG19, ACHT2, ACX2, AGL26, APM1, APRL4, ARF18, AT1G03150, AT1G04300, AT1G08890, AT1G08900, AT1G09995, AT1G11700, AT1G12310, AT1G16916, AT1G20320, AT1G21010, AT1G23350, AT1G23980, AT1G25375, AT1G28750, AT1G30290, AT1G30300, AT1G48210,
AT1G49640, AT1G55360, AT1G56540, AT1G56700, AT1G58025, AT1G63610, AT1G64563, AT1G67360, AT1G69550, AT1G75060, AT1G75280, AT1G75640, AT1G75760, AT1G76480, AT1G79529, AT1G79870, AT1G80550, AT1G80555, AT2G21930, AT2G22580, AT2G30000, AT2G36200, AT2G42510, AT2G47720, AT3G01015,
AT3G04140, AT3G07170, AT3G08680, AT3G08870, AT3G08880, AT3G10760, AT3G13277, AT3G13430, AT3G13857, AT3G14870, AT3G18950, AT3G22100, AT3G27220, AT3G27550, AT3G27555, AT3G27570, AT3G28695, AT3G28700, AT3G29010, AT3G45310, AT3G47070, AT3G47090, AT3G48030, AT3G49744, AT3G51890,
AT3G52905, AT3G53400, AT3G53402, AT3G54210, AT3G56350, AT3G56360, AT3G57480, AT3G60300, AT3G62990, AT3G63095, AT4G01570, AT4G02725, AT4G05070, AT4G10430, AT4G13010, AT4G17420, AT4G20430, AT4G22265, AT4G27050, AT4G30010, AT4G30820, AT4G32350, AT4G33100, AT4G35987, AT4G36440,
AT4G37380, AT4G37550, AT4G37560, AT4G39590, AT5G01670, AT5G07330, AT5G07890, AT5G08565, AT5G09770, AT5G10950, AT5G11250, AT5G14050, AT5G16590, AT5G24810, AT5G25754, AT5G26731, AT5G37340, AT5G39970, AT5G45560, AT5G49665, AT5G51840, AT5G51880, AT5G53045, AT5G53140, AT5G56350,
AT5G57580, AT5G57610, AT5G58150, AT5G62550, AT5G63380, AT5G65120, ATS2, BGAL10, BPC5, BSK5, CAX9, CB5-D, CDS1, CHB3, CHX18, CLPS3, CLUB, COB, COL1, CPK5, CTF18, CUC2, CXE5, DHAR2, DHDPS1,
DI21, DPL1, DUF6, DUO3, DXR, EDR2, EID1, EIF2 BETA, EMB2788, ER, ESB1, EXO70B2, EXO84B, FAH1, FOLK, FTSH12, GAMMA CAL1, GB1, GLDP1, GLU1, GLYI8, GSA2, GTE7, GTR1, HMA3,
HMGA, HMGB5, HMGS, HVA22K, I-2, IDA, ISU2, ITN1, LNG2, MTPA1, MTPA2, MYC4, NAC017, NDT2, NHX6, NIC1, NRPB9B, NUDT4, OTP43, OTP84, PDLP2, PEP, PGLP2, PHOS32, PHT3;1,
POP2, PP2A-3, PRR2, PUT2, PYR1, RHA1B, RNS1, ROPGEF12, RPL23AA, SIGE, SIP1, SLP1, SLP2, SMO2-2, SR1, TIP, TPR4, TPX2, UAH, UBQ11, UBQ14, VAMP727, VAP27-1, VCS, VHA-C3,
VLN4, WR3, XERICO
